A KEGG organism pathway
Organism: Spirosoma pollinicola (Prokaryotes > Bacteria > Bacteroidota > Spirosoma)
Derived from the reference map by orthology, which does not show that the pathway is active here.

Reactions
* Homogentisate => 4-Maleylacetoacetate. Homogentisate + Oxygen <=> 4-Maleylacetoacetate (R02519, EC 1.13.11.5). Catalysed by homogentisate 1,2-dioxygenase: CWM47_23430.
* 4-Fumarylacetoacetate => Fumarate + Acetoacetate. Acetoacetate + Fumarate <=> 4-Fumarylacetoacetate + H2O (R01364, EC 3.7.1.2). Catalysed by fumarylacetoacetase: fahA (CWM47_23455).
* Acrylamide => Acrylic acid. Acrylic acid + Ammonia <=> Acrylamide + H2O (R05551, EC 3.5.1.4). Catalysed by amidase: CWM47_04915, CWM47_14975, CWM47_18955, CWM47_22400.
* 2-Phenylacetamide => Phenylacetic acid. 2-Phenylacetamide + H2O <=> Phenylacetic acid + Ammonia (R02540, EC 3.5.1.4). Catalysed by amidase: CWM47_04915, CWM47_14975, CWM47_18955, CWM47_22400.
* Phenylacetonitrile => Phenylacetic acid. Phenylacetonitrile + 2 H2O <=> Phenylacetic acid + Ammonia (R07855, EC 3.5.5.1). Catalysed by nitrilase: CWM47_14150.

The pathway described above: Styrene degradation - Spirosoma pollinicola
KEGG pathway spir00643
Class: Metabolism > Xenobiotics biodegradation and metabolism
